A KEGG organism pathway
Organism: Fructilactobacillus myrtifloralis (Prokaryotes > Bacteria > Bacilli > Fructilactobacillus)
Projected from a reference pathway through KEGG orthologs, so not all of it need apply to this organism.
Only part of this genome's gene assignments is listed here.

Interactions and regulation (reference wiring, genes placed by orthology)
  Key: -> activation, -| inhibition, => induced expression, =| repressed expression, --- binding, -+- dissociation, ..> indirect effect, -/- lost interaction, ... state change.
  beta-Lactam antibiotics -> M3M35_03770 [oppD] (indirect effect)

Genes
  M3M35_03770: ABC transporter ATP-binding protein [K15583]

This pathway is beta-Lactam resistance - Fructilactobacillus myrtifloralis.
KEGG pathway fmt01501
Class: Human Diseases > Drug resistance: antimicrobial
